Gluconeogenesis in Evansella caseinilytica

Class: Carbohydrate biosynthesis. Proteins placed by automatic annotation (unreviewed entries).

Member: glucose-6-phosphate isomerase (EC 5.3.1.9). Genes: pgi (SAMN05421736_11495, A0A1H3TGF0)
  alpha-D-glucose 6-phosphate = beta-D-fructose 6-phosphate [RHEA:11816]
Member: triose-phosphate isomerase (EC 5.3.1.1). Genes: tpiA (SAMN05421736_110106, A0A1H3SAD7)
  D-glyceraldehyde 3-phosphate = dihydroxyacetone phosphate [RHEA:18585]
Member: phosphoenolpyruvate carboxykinase (ATP) (EC 4.1.1.49). Genes: pckA (SAMN05421736_10991, A0A1H3RX72)
  oxaloacetate + ATP = phosphoenolpyruvate + ADP + CO2 [RHEA:18617]
Member: L-serine ammonia-lyase (EC 4.3.1.17). Genes: SAMN05421736_103171 (A0A1H3MBX5)
  L-serine = pyruvate + NH4(+) [RHEA:19169]
